Gut microbiome atlas model msp_0901: Steroid biosynthesis
Organism: unclassified Blautia (metagenomic species pangenome msp_0901)
3 reactions.
The model file names no subsystems; reactions are grouped by the subsystem or pathway that their identifiers have in BiGG, VMH, KEGG or MetaCyc, so a group may be only a fragment of its pathway.

1. S-Adenosyl-L-methionine:zymosterol C-methyltransferase (rxn03063), EC 2.1.1.41
   S-Adenosyl-L-methionine + Zymosterol => S-Adenosyl-homocysteine + H+ + Fecosterol  (cytosol)

2. S-adenosyl-L-methionine:24-methylenelophenol C-methyltransferase (rxn04028), EC 2.1.1.143
   S-Adenosyl-L-methionine + 24-Methylene lophenol => S-Adenosyl-homocysteine + H+ + 24-Ethylidene lophenol  (cytosol)

3. rxn07312, EC 2.1.1.41
   S-Adenosyl-L-methionine + Cycloartenol => S-Adenosyl-homocysteine + H+ + 24-Methylenecycloartanol  (cytosol)